Organism: Glaciihabitans tibetensis. Proteins placed by automatic annotation (unreviewed entries).

Other members. Genes: efp (B0I08_101505, A0A2T0VJF6)

Pathway: polypeptide chain elongation (protein biosynthesis) in Glaciihabitans tibetensis.
